A KEGG organism pathway
Organism: Empidonax traillii (willow flycatcher) (Eukaryotes > Animals > Birds > Passeriformes)
Genes are placed on KEGG's reference pathway by orthology. The organism may not use every step.

## Genes
* CD80 (114059602): CD80 antigen [K05412]
* CD86 (114058190): CD86 antigen [K05413]
* CXADR (114058554): coxsackievirus and adenovirus receptor [K06788]

Name of this pathway: Virion - Adenovirus - Empidonax traillii (willow flycatcher)
KEGG pathway etl03267
Class: Genetic Information Processing > Information processing in viruses
